A KEGG organism pathway
Organism: Ruegeria sp. THAF33 (Prokaryotes > Bacteria > Alphaproteobacteria > Ruegeria)
Projected from a reference pathway through KEGG orthologs, so not all of it need apply to this organism.

Reaction sequence 1 (genes listed for only part of it):
1. D-Erythrose 4-phosphate <=> 4-Phospho-D-erythronate. Reaction R01825. No gene is listed for this step.
2. 4-Phospho-D-erythronate <=> 2-Oxo-3-hydroxy-4-phosphobutanoate. Reaction R04210. No gene is listed for this step.
3. 2-Oxo-3-hydroxy-4-phosphobutanoate <=> O-Phospho-4-hydroxy-L-threonine. O-Phospho-4-hydroxy-L-threonine + 2-Oxoglutarate <=> 2-Oxo-3-hydroxy-4-phosphobutanoate + L-Glutamate (R05085, EC 2.6.1.52). Catalysed by phosphoserine aminotransferase: serC (FIU92_14960).
4. O-Phospho-4-hydroxy-L-threonine => 2-Amino-3-oxo-4-phosphonooxybutyrate. O-Phospho-4-hydroxy-L-threonine + NAD+ <=> 2-Amino-3-oxo-4-phosphonooxybutyrate + NADH + H+ (R05681, EC 1.1.1.262). Catalysed by 4-hydroxythreonine-4-phosphate dehydrogenase: pdxA1 (FIU92_08865).
5. 2-Amino-3-oxo-4-phosphonooxybutyrate => 3-Amino-2-oxopropyl phosphate. 2-Amino-3-oxo-4-phosphonooxybutyrate <=> 3-Amino-2-oxopropyl phosphate + CO2 (R07406, EC 1.1.1.262). Catalysed by 4-hydroxythreonine-4-phosphate dehydrogenase: pdxA1.
6. 3-Amino-2-oxopropyl phosphate => Pyridoxine phosphate. 3-Amino-2-oxopropyl phosphate + 1-Deoxy-D-xylulose 5-phosphate <=> Pyridoxine phosphate + Orthophosphate + 2 H2O (R05838, EC 2.6.99.2). Catalysed by pyridoxine 5-phosphate synthase: pdxJ (FIU92_02705).
7. Pyridoxine phosphate => Pyridoxal phosphate. Pyridoxine phosphate + Oxygen <=> Hydrogen peroxide + Pyridoxal phosphate (R00278, EC 1.4.3.5). Catalysed by pyridoxamine 5'-phosphate oxidase: pdxH (FIU92_08215).

Further reactions:
O-Phospho-4-hydroxy-L-threonine => 4-Hydroxy-L-threonine. O-Phospho-4-hydroxy-L-threonine + H2O <=> 4-Hydroxy-L-threonine + Orthophosphate (R05086, EC 4.2.3.1). Catalysed by threonine synthase: thrC (FIU92_03705).
Pyridoxine <=> Pyridoxal. Pyridoxine + Oxygen <=> Pyridoxal + Hydrogen peroxide (R01711, EC 1.4.3.5). Catalysed by pyridoxamine 5'-phosphate oxidase: pdxH.
Pyridoxamine phosphate => Pyridoxal phosphate. Pyridoxamine phosphate + H2O + Oxygen <=> Pyridoxal phosphate + Ammonia + Hydrogen peroxide (R00277, EC 1.4.3.5). Catalysed by pyridoxamine 5'-phosphate oxidase: pdxH.
Pyridoxamine <=> Pyridoxal. Pyridoxamine + H2O + Oxygen <=> Pyridoxal + Ammonia + Hydrogen peroxide (R01710, EC 1.4.3.5). Catalysed by pyridoxamine 5'-phosphate oxidase: pdxH.

This pathway is Vitamin B6 metabolism - Ruegeria sp. THAF33.
KEGG pathway rut00750
Class: Metabolism > Metabolism of cofactors and vitamins
